Pathway: Tryptophan metabolism - Loxodonta africana (African savanna elephant)
KEGG pathway lav00380
Organism: Loxodonta africana (African savanna elephant) (Eukaryotes > Animals > Mammals > Proboscidea)
Derived from the reference map by orthology, which does not show that the pathway is active here.
Class: Metabolism > Amino acid metabolism

Tryptophan metabolism, tryptophan => kynurenine => 2-aminomuconate (module M00038, complete in this genome)
(1) L-Tryptophan => L-Formylkynurenine. L-Tryptophan + Oxygen <=> L-Formylkynurenine (R00678, EC 1.13.11.11, 1.13.11.52). Catalysed by tryptophan 2,3-dioxygenase: TDO2 (100659279); indoleamine 2,3-dioxygenase: IDO1 (100660395), IDO2 (100671377).
(2) L-Formylkynurenine => L-Kynurenine. L-Formylkynurenine + H2O <=> Formate + L-Kynurenine (R01959, EC 3.5.1.9). Catalysed by arylformamidase: AFMID (100664008).
(3) L-Kynurenine => 3-Hydroxy-L-kynurenine. L-Kynurenine + Oxygen + NADPH + H+ <=> 3-Hydroxy-L-kynurenine + NADP+ + H2O (R01960, EC 1.14.13.9). Catalysed by kynurenine 3-monooxygenase: KMO (100654981).
(4) 3-Hydroxy-L-kynurenine => 3-Hydroxyanthranilate. 3-Hydroxy-L-kynurenine + H2O <=> 3-Hydroxyanthranilate + L-Alanine (R02668, EC 3.7.1.3). Catalysed by kynureninase: KYNU (100673448).
(5) 3-Hydroxyanthranilate => 2-Amino-3-carboxymuconate semialdehyde. 3-Hydroxyanthranilate + Oxygen <=> 2-Amino-3-carboxymuconate semialdehyde (R02665, EC 1.13.11.6). Catalysed by 3-hydroxyanthranilate 3,4-dioxygenase: HAAO (100659363).
(6) 2-Amino-3-carboxymuconate semialdehyde => 2-Aminomuconate semialdehyde. 2-Amino-3-carboxymuconate semialdehyde <=> 2-Aminomuconate semialdehyde + CO2 (R04323, EC 4.1.1.45). Catalysed by aminocarboxymuconate-semialdehyde decarboxylase: ACMSD (100675442).
(7) 2-Aminomuconate semialdehyde => 2-Aminomuconate. 2-Aminomuconate semialdehyde + NAD+ + H2O <=> 2-Aminomuconate + H+ + NADH (R03889, EC 1.2.1.32). Catalysed by aminomuconate-semialdehyde dehydrogenase: ALDH8A1 (100666221).

Melatonin biosynthesis, animals, tryptophan => serotonin => melatonin (module M00037, complete in this genome)
(1) L-Tryptophan => 5-Hydroxy-L-tryptophan. Tetrahydrobiopterin + L-Tryptophan + Oxygen <=> 5-Hydroxy-L-tryptophan + Dihydrobiopterin + H2O (R01814, EC 1.14.16.4). Catalysed by tryptophan 5-monooxygenase: TPH1 (100658860), TPH2 (100669911).
(2) 5-Hydroxy-L-tryptophan => Serotonin. 5-Hydroxy-L-tryptophan <=> Serotonin + CO2 (R02701, EC 4.1.1.28). Catalysed by aromatic-L-amino-acid/L-tryptophan decarboxylase: DDC (100677538).
(3) Serotonin => N-Acetylserotonin. Acetyl-CoA + Serotonin <=> CoA + N-Acetylserotonin (R02911, EC 2.3.1.87). Catalysed by arylalkylamine N-acetyltransferase: AANAT (100667906).
(4) N-Acetylserotonin => Melatonin. S-Adenosyl-L-methionine + N-Acetylserotonin <=> S-Adenosyl-L-homocysteine + Melatonin (R03130, EC 2.1.1.4). Catalysed by acetylserotonin O-methyltransferase: ASMT (100656176).

Further reactions
L-Tryptophan => Tryptamine. L-Tryptophan <=> Tryptamine + CO2 (R00685, EC 4.1.1.105, 4.1.1.28). Catalysed by aromatic-L-amino-acid/L-tryptophan decarboxylase: DDC.
3-Hydroxyanthranilate => Cinnavalininate. 2 3-Hydroxyanthranilate + 4 Oxygen <=> Cinnavalininate + 2 Superoxide + 2 Hydrogen peroxide + 2 H+ (R02670, EC 1.11.1.6). Catalysed by catalase: CAT (100673484).
Indole-3-acetaldehyde => Indole-3-acetate. Indole-3-acetaldehyde + NAD+ + H2O <=> Indole-3-acetate + NADH + H+ (R02678, EC 1.2.1.3). Catalysed by aldehyde dehydrogenase (NAD+): ALDH2 (100657192), ALDH16A1 (100657230), ALDH3A2 (100657295), ALDH1B1 (100674891); aldehyde dehydrogenase family 9 member A1: ALDH9A1 (100654610); aldehyde dehydrogenase family 7 member A1: ALDH7A1 (100656260).
L-Tryptophan => Indolepyruvate. L-Tryptophan + H2O + Oxygen <=> Indolepyruvate + Ammonia + Hydrogen peroxide (R00677, EC 1.4.3.2). Catalysed by L-amino-acid oxidase: 100657023, IL4I1 (100665294), 100677374.
L-Formylkynurenine => Formylanthranilate. L-Formylkynurenine + H2O <=> Formylanthranilate + L-Alanine (R03936, EC 3.7.1.3). Catalysed by kynureninase: KYNU.
Formylanthranilate => Anthranilate. Formylanthranilate + H2O <=> Formate + Anthranilate (R00988, EC 3.5.1.9). Catalysed by arylformamidase: AFMID.
L-Kynurenine => Anthranilate. L-Kynurenine + H2O <=> Anthranilate + L-Alanine (R00987, EC 3.7.1.3). Catalysed by kynureninase: KYNU.
L-Kynurenine => 4-(2-Aminophenyl)-2,4-dioxobutanoate. L-Kynurenine + 2-Oxoglutarate <=> 4-(2-Aminophenyl)-2,4-dioxobutanoate + L-Glutamate (R01956, EC 2.6.1.7). Catalysed by kynurenine---oxoglutarate transaminase / cysteine-S-conjugate beta-lyase / glutamine---phenylpyruvate transaminase: KYAT1 (100674418), KYAT3 (100676040); kynurenine/2-aminoadipate aminotransferase: AADAT (100653952).
3-Hydroxy-L-kynurenine => 4-(2-Amino-3-hydroxyphenyl)-2,4-dioxobutanoate. 3-Hydroxy-L-kynurenine + 2-Oxoglutarate <=> 4-(2-Amino-3-hydroxyphenyl)-2,4-dioxobutanoate + L-Glutamate (R04171, EC 2.6.1.7). Catalysed by kynurenine---oxoglutarate transaminase / cysteine-S-conjugate beta-lyase / glutamine---phenylpyruvate transaminase: KYAT1, KYAT3; kynurenine/2-aminoadipate aminotransferase: AADAT.
3-Hydroxykynurenamine => 4,8-Dihydroxyquinoline. 3-Hydroxykynurenamine + Oxygen <=> 4,8-Dihydroxyquinoline + Ammonia + Hydrogen peroxide (R04907, EC 1.4.3.4). Catalysed by monoamine oxidase: MAOB (100661468), MAOA (100662037).
2-Oxoadipate => Glutaryl-CoA. 2-Oxoadipate + CoA + NAD+ <=> Glutaryl-CoA + CO2 + NADH + H+ (R01933, EC 1.2.1.-). Catalysed by dihydrolipoyl dehydrogenase: DLD (100675555); 2-oxoglutarate dehydrogenase E2 component (dihydrolipoamide succinyltransferase): DLST (100674319); 2-oxoadipate dehydrogenase E1 component: DHTKD1 (100677553).
Glutaryl-CoA => Crotonoyl-CoA. Glutaryl-CoA + Electron-transferring flavoprotein <=> Crotonoyl-CoA + Reduced electron-transferring flavoprotein + CO2 (R02488, EC 1.3.8.6). Catalysed by glutaryl-CoA dehydrogenase: GCDH (100656598).
Crotonoyl-CoA => (S)-3-Hydroxybutanoyl-CoA. (S)-3-Hydroxybutanoyl-CoA <=> Crotonoyl-CoA + H2O (R03026, EC 4.2.1.17). Catalysed by enoyl-CoA hydratase: ECHS1 (100655867); enoyl-CoA hydratase / 3-hydroxyacyl-CoA dehydrogenase / 3,2-trans-enoyl-CoA isomerase: EHHADH (100677184); enoyl-CoA hydratase / long-chain 3-hydroxyacyl-CoA dehydrogenase: HADHA (100675857).
(S)-3-Hydroxybutanoyl-CoA => Acetoacetyl-CoA. (S)-3-Hydroxybutanoyl-CoA + NAD+ <=> Acetoacetyl-CoA + NADH + H+ (R01975, EC 1.1.1.35). Catalysed by 3-hydroxyacyl-CoA dehydrogenase: HADH (100658675); enoyl-CoA hydratase / 3-hydroxyacyl-CoA dehydrogenase / 3,2-trans-enoyl-CoA isomerase: EHHADH.
Acetoacetyl-CoA => Acetyl-CoA. 2 Acetyl-CoA <=> CoA + Acetoacetyl-CoA (R00238, EC 2.3.1.9). Catalysed by acetyl-CoA C-acetyltransferase: ACAT1 (100660698), ACAT2 (100663457).
5-Hydroxy-L-tryptophan => 5-Hydroxy-N-formylkynurenine. 5-Hydroxy-L-tryptophan + Oxygen <=> 5-Hydroxy-N-formylkynurenine (R02702, EC 1.13.11.52). Catalysed by indoleamine 2,3-dioxygenase: IDO1, IDO2.
5-Hydroxy-N-formylkynurenine => 5-Hydroxykynurenine. 5-Hydroxy-N-formylkynurenine + H2O <=> 5-Hydroxykynurenine + Formate (R04911, EC 3.5.1.9). Catalysed by arylformamidase: AFMID.
5-Hydroxykynurenine => 5-Hydroxykynurenamine. 5-Hydroxykynurenamine + CO2 <=> 5-Hydroxykynurenine (R04909, EC 4.1.1.28). Catalysed by aromatic-L-amino-acid/L-tryptophan decarboxylase: DDC.
5-Hydroxykynurenamine => 4,6-Dihydroxyquinoline. 5-Hydroxykynurenamine + H2O + Oxygen <=> 4,6-Dihydroxyquinoline + Ammonia + Hydrogen peroxide + H2O (R04908, EC 1.4.3.4). Catalysed by monoamine oxidase: MAOB, MAOA.
Serotonin => 5-Hydroxyindoleacetaldehyde. Serotonin + H2O + Oxygen <=> 5-Hydroxyindoleacetaldehyde + Ammonia + Hydrogen peroxide (R02908, EC 1.4.3.4). Catalysed by monoamine oxidase: MAOB, MAOA.
5-Hydroxyindoleacetaldehyde => 5-Hydroxyindoleacetate. 5-Hydroxyindoleacetaldehyde + NAD+ + H2O <=> 5-Hydroxyindoleacetate + H+ + NADH (R04903, EC 1.2.1.3). Catalysed by aldehyde dehydrogenase (NAD+): ALDH2, ALDH16A1, ALDH3A2, ALDH1B1; aldehyde dehydrogenase family 9 member A1: ALDH9A1; aldehyde dehydrogenase family 7 member A1: ALDH7A1.
5-Hydroxyindoleacetate => 5-Methoxyindoleacetate. S-Adenosyl-L-methionine + 5-Hydroxyindoleacetate <=> S-Adenosyl-L-homocysteine + 5-Methoxyindoleacetate (R04905, EC 2.1.1.4). Catalysed by acetylserotonin O-methyltransferase: ASMT.
5-Hydroxyindoleacetaldehyde => 5-Hydroxyindoleacetate. 5-Hydroxyindoleacetaldehyde + Oxygen + H2O <=> 5-Hydroxyindoleacetate + Hydrogen peroxide (R04904, EC 1.2.3.1). Catalysed by aldehyde oxidase: 100662726, 100665003, 100665288, AOX1 (100665571).
Serotonin => Formyl-5-hydroxykynurenamine. Serotonin + Oxygen <=> Formyl-5-hydroxykynurenamine (R02909, EC 1.13.11.52). Catalysed by indoleamine 2,3-dioxygenase: IDO1, IDO2.
Serotonin => N-Methylserotonin. S-Adenosyl-L-methionine + Serotonin <=> S-Adenosyl-L-homocysteine + N-Methylserotonin (R02910, EC 2.1.1.49). Catalysed by methyltransferase: INMT (100671921).
Melatonin => Formyl-N-acetyl-5-methoxykynurenamine. Melatonin + Oxygen <=> Formyl-N-acetyl-5-methoxykynurenamine (R03628, EC 1.13.11.52). Catalysed by indoleamine 2,3-dioxygenase: IDO1, IDO2.
Melatonin => 6-Hydroxymelatonin. Melatonin + [Reduced NADPH---hemoprotein reductase] + Oxygen <=> 6-Hydroxymelatonin + [Oxidized NADPH---hemoprotein reductase] + H2O (R03629, EC 1.14.14.1). Catalysed by cytochrome P450 family 1 subfamily A1: 100665901; cytochrome P450 family 1 subfamily A2: 100666189; cytochrome P450 family 1 subfamily B1: 100655003.
Tryptamine => Indole-3-acetaldehyde. Tryptamine + H2O + Oxygen <=> Indole-3-acetaldehyde + Ammonia + Hydrogen peroxide (R02173, EC 1.4.3.22, 1.4.3.4). Catalysed by monoamine oxidase: MAOB, MAOA; diamine oxidase: 100668068, AOC1 (100668351).
Tryptamine => N-Methyltryptamine. S-Adenosyl-L-methionine + Tryptamine <=> S-Adenosyl-L-homocysteine + N-Methyltryptamine (R02174, EC 2.1.1.49). Catalysed by methyltransferase: INMT.

Modules complete in this genome
Melatonin biosynthesis, animals, tryptophan => serotonin => melatonin (M00037)
Tryptophan metabolism, tryptophan => kynurenine => 2-aminomuconate (M00038)
NAD biosynthesis, tryptophan => quinolinate => NAD (M00912)
